Organism: Stutzerimonas kirkiae. Proteins placed by automatic annotation (unreviewed entries).

Sub-pathway: glycine from L-serine
Step 1 of 1: glycine hydroxymethyltransferase (EC 2.1.2.1). Genes: glyA (DNJ96_16340, A0A4Q9QZ28), glyA (DNJ96_05905, A0A4V2KDA9), glyA (DNJ96_00860, A0A4V2KDI7)
  (6R)-5,10-methylene-5,6,7,8-tetrahydrofolate + glycine + H2O = (6S)-5,6,7,8-tetrahydrofolate + L-serine [RHEA:15481]

Pathway: glycine biosynthesis (amino-acid biosynthesis) in Stutzerimonas kirkiae.
